# Aminoacyl-tRNA biosynthesis - Leisingera methylohalidivorans
KEGG pathway lmd00970
Organism: Leisingera methylohalidivorans (Prokaryotes > Bacteria > Alphaproteobacteria > Leisingera)
The steps and any description are KEGG's general ones. This genome's genes are matched to them by orthology.
Only part of this genome's gene assignments is listed here.
Class: Genetic Information Processing > Translation

[Reactions]
* L-Tyrosine => L-Tyrosyl-tRNA(Tyr). ATP + L-Tyrosine + tRNA(Tyr) <=> AMP + Diphosphate + L-Tyrosyl-tRNA(Tyr) (R02918, EC 6.1.1.1). Catalysed by tyrosyl-tRNA synthetase: METH_10840.
* L-Alanine => L-Alanyl-tRNA. ATP + L-Alanine + tRNA(Ala) <=> AMP + Diphosphate + L-Alanyl-tRNA (R03038, EC 6.1.1.7). Catalysed by alanyl-tRNA synthetase: METH_08145.
* L-Arginine => L-Arginyl-tRNA(Arg). ATP + L-Arginine + tRNA(Arg) <=> AMP + Diphosphate + L-Arginyl-tRNA(Arg) (R03646, EC 6.1.1.19). Catalysed by arginyl-tRNA synthetase: METH_10985.
* L-Asparaginyl-tRNA(Asn) => L-Aspartyl-tRNA(Asn). L-Asparaginyl-tRNA(Asn) + L-Glutamate + Orthophosphate + ADP <=> L-Aspartyl-tRNA(Asn) + L-Glutamine + ATP + H2O (R04212, EC 6.3.5.6). Catalysed by aspartyl-tRNA(Asn)/glutamyl-tRNA(Gln) amidotransferase subunit A: METH_05895, METH_16975, METH_19190, METH_21375, METH_21440; aspartyl-tRNA(Asn)/glutamyl-tRNA(Gln) amidotransferase subunit B: gatB (METH_12415); aspartyl-tRNA(Asn)/glutamyl-tRNA(Gln) amidotransferase subunit C: METH_05890.
* L-Cysteine => L-Cysteinyl-tRNA(Cys). ATP + L-Cysteine + tRNA(Cys) <=> AMP + Diphosphate + L-Cysteinyl-tRNA(Cys) (R03650, EC 6.1.1.16). Catalysed by cysteinyl-tRNA synthetase: METH_08430.
* Glutaminyl-tRNA => L-Glutamyl-tRNA(Gln). Glutaminyl-tRNA + L-Glutamate + Orthophosphate + ADP <=> L-Glutamyl-tRNA(Gln) + L-Glutamine + ATP + H2O (R03905, EC 6.3.5.7). Catalysed by aspartyl-tRNA(Asn)/glutamyl-tRNA(Gln) amidotransferase subunit A: METH_05895, METH_16975, METH_19190, METH_21375, METH_21440; aspartyl-tRNA(Asn)/glutamyl-tRNA(Gln) amidotransferase subunit B: gatB; aspartyl-tRNA(Asn)/glutamyl-tRNA(Gln) amidotransferase subunit C: METH_05890.
* Glycine => Glycyl-tRNA(Gly). ATP + Glycine + tRNA(Gly) <=> AMP + Diphosphate + Glycyl-tRNA(Gly) (R03654, EC 6.1.1.14). Catalysed by glycyl-tRNA synthetase alpha chain: METH_13590; glycyl-tRNA synthetase beta chain: METH_13580.
* L-Histidine => L-Histidyl-tRNA(His). ATP + L-Histidine + tRNA(His) <=> AMP + Diphosphate + L-Histidyl-tRNA(His) (R03655, EC 6.1.1.21). Catalysed by histidyl-tRNA synthetase: METH_04040.
* L-Isoleucine => L-Isoleucyl-tRNA(Ile). ATP + L-Isoleucine + tRNA(Ile) <=> AMP + Diphosphate + L-Isoleucyl-tRNA(Ile) (R03656, EC 6.1.1.5). Catalysed by isoleucyl-tRNA synthetase: ileS (METH_14005).
* L-Leucine => L-Leucyl-tRNA. ATP + L-Leucine + tRNA(Leu) <=> AMP + Diphosphate + L-Leucyl-tRNA (R03657, EC 6.1.1.4). Catalysed by leucyl-tRNA synthetase: METH_19250.
* L-Lysine => L-Lysyl-tRNA. ATP + L-Lysine + tRNA(Lys) <=> AMP + Diphosphate + L-Lysyl-tRNA (R03658, EC 6.1.1.6). Catalysed by lysyl-tRNA synthetase, class I: lysK (METH_01885).
* L-Methionine => L-Methionyl-tRNA. ATP + L-Methionine + tRNA(Met) <=> AMP + Diphosphate + L-Methionyl-tRNA (R03659, EC 6.1.1.10). Catalysed by methionyl-tRNA synthetase: METH_04345, METH_16855.
* L-Methionyl-tRNA + 10-Formyltetrahydrofolate <=> Tetrahydrofolate + N-Formylmethionyl-tRNA (R03940, EC 2.1.2.9). Catalysed by methionyl-tRNA formyltransferase: METH_00675.
* L-Phenylalanine => L-Phenylalanyl-tRNA(Phe). ATP + L-Phenylalanine + tRNA(Phe) <=> AMP + Diphosphate + L-Phenylalanyl-tRNA(Phe) (R03660, EC 6.1.1.20). Catalysed by phenylalanyl-tRNA synthetase alpha chain: METH_02430; phenylalanyl-tRNA synthetase beta chain: METH_02435.
* L-Proline => L-Prolyl-tRNA(Pro). ATP + L-Proline + tRNA(Pro) <=> AMP + Diphosphate + L-Prolyl-tRNA(Pro) (R03661, EC 6.1.1.15). Catalysed by prolyl-tRNA synthetase: METH_06240.
* L-Serine => L-Seryl-tRNA(Ser). ATP + L-Serine + tRNA(Ser) <=> AMP + Diphosphate + L-Seryl-tRNA(Ser) (R03662, EC 6.1.1.11). Catalysed by seryl-tRNA synthetase: METH_07940.
* L-Threonine => L-Threonyl-tRNA(Thr). ATP + L-Threonine + tRNA(Thr) <=> AMP + Diphosphate + L-Threonyl-tRNA(Thr) (R03663, EC 6.1.1.3). Catalysed by threonyl-tRNA synthetase: thrS (METH_06430).
* L-Tryptophan => L-Tryptophanyl-tRNA(Trp). ATP + L-Tryptophan + tRNA(Trp) <=> AMP + Diphosphate + L-Tryptophanyl-tRNA(Trp) (R03664, EC 6.1.1.2). Catalysed by tryptophanyl-tRNA synthetase: METH_01585.
* L-Valine => L-Valyl-tRNA(Val). ATP + L-Valine + tRNA(Val) <=> AMP + Diphosphate + L-Valyl-tRNA(Val) (R03665, EC 6.1.1.9). Catalysed by valyl-tRNA synthetase: METH_06570.
* L-Aspartate => L-Aspartyl-tRNA(Asp). tRNA(Asp) + L-Aspartate + ATP <=> L-Aspartyl-tRNA(Asp) + Diphosphate + AMP (R05577, EC 6.1.1.12). Catalysed by aspartyl-tRNA synthetase: METH_05105.
* L-Glutamate => L-Glutamyl-tRNA(Glu). tRNA(Glu) + L-Glutamate + ATP <=> L-Glutamyl-tRNA(Glu) + Diphosphate + AMP (R05578, EC 6.1.1.17). Catalysed by glutamyl-tRNA synthetase: METH_01770, METH_08950.
* L-Serine => L-Seryl-tRNA(Sec). ATP + L-Serine + tRNA(Sec) <=> AMP + Diphosphate + L-Seryl-tRNA(Sec) (R08218, EC 6.1.1.11). Catalysed by seryl-tRNA synthetase: METH_07940.

[Other genes on the map]
* METH_00350: tRNA-Ala [K14218]
* METH_02275: tRNA-Ala [K14218]
* METH_03775: tRNA-Ala [K14218]
* METH_16440: tRNA-Ala [K14218]
* METH_17090: tRNA-Ala [K14218]
* METH_18045: tRNA-Ala [K14218]
* METH_01430: tRNA-Arg [K14219]
* METH_08265: tRNA-Arg [K14219]
* METH_17035: tRNA-Arg [K14219]
* METH_18105: tRNA-Arg [K14219]
* METH_19575: tRNA-Arg [K14219]
* METH_10610: tRNA-Asn [K14220]
* METH_10620: tRNA-Asn [K14220]
* METH_11560: tRNA-Asp [K14221]
* METH_11565: tRNA-Asp [K14221]
* METH_11570: tRNA-Asp [K14221]
* METH_05760: tRNA-Cys [K14222]
* METH_14340: tRNA-Gln [K14223]
* METH_13215: tRNA-Glu [K14224]
* METH_13220: tRNA-Glu [K14224]
* METH_05770: tRNA-Gly [K14225]
* METH_08105: tRNA-Gly [K14225]
* METH_12610: tRNA-Gly [K14225]
* METH_12630: tRNA-Gly [K14225]
* METH_12635: tRNA-Gly [K14225]
* METH_19710: tRNA-Gly [K14225]
* METH_12985: tRNA-His [K14226]
* METH_00345: tRNA-Ile [K14227]
* METH_03770: tRNA-Ile [K14227]
* METH_16445: tRNA-Ile [K14227]
* METH_17085: tRNA-Ile [K14227]
* METH_18050: tRNA-Ile [K14227]
* METH_06665: tRNA-Leu [K14228]
* METH_08100: tRNA-Leu [K14228]
* METH_08505: tRNA-Leu [K14228]
* METH_13440: tRNA-Leu [K14228]
* METH_19650: tRNA-Leu [K14228]
* METH_19720: tRNA-Leu [K14228]
* METH_20330: tRNA-Leu [K14228]
* METH_20630: tRNA-Lys [K14229]
* METH_00370: tRNA-Met [K14230]
* METH_01540: tRNA-Met [K14230]
* METH_03795: tRNA-Met [K14230]
* METH_10585: tRNA-Met [K14230]
* METH_16420: tRNA-Met [K14230]
* METH_17110: tRNA-Met [K14230]
* METH_18030: tRNA-Met [K14230]
* METH_18245: tRNA-Phe [K14231]
* METH_08860: tRNA-Pro [K14232]
* METH_10950: tRNA-Pro [K14232]
* METH_15420: tRNA-Pro [K14232]
* METH_08760: tRNA-Ser [K14233]
* METH_10345: tRNA-Ser [K14233]
* METH_13330: tRNA-Ser [K14233]
* METH_16045: tRNA-Ser [K14233]
* METH_12845: tRNA-Thr [K14234]
* METH_18325: tRNA-Thr [K14234]
* METH_19665: tRNA-Thr [K14234]
* METH_00945: tRNA-Trp [K14235]
* METH_00285: tRNA-Val [K14237]
* METH_11575: tRNA-Val [K14237]
* METH_11585: tRNA-Val [K14237]
